Protein biosynthesis > translation initiation > mRNA loading > eIF-iso4F unwinding complex > component eIF-iso4E
Oryza sativa Japonica Group, MapMan bin assignment (MapMan store resource 541)

Identifier: 17.3.2.4.1
Parent bin: Protein biosynthesis > translation initiation > mRNA loading > eIF-iso4F unwinding complex

Genes assigned to this bin (1):
- LOC4348852 (eukaryotic translation initiation factor-like)
